Tetrahydrofolate biosynthesis in Drosophila simulans

Class: Cofactor biosynthesis. Proteins placed by automatic annotation (unreviewed entries).

Sub-pathway: 5,6,7,8-tetrahydrofolate from 7,8-dihydrofolate
Step 1 of 1: dihydrofolate reductase (EC 1.5.1.3). Genes: Dsim\GD19106 (Dsim_GD19106, B4QX21)
  (6S)-5,6,7,8-tetrahydrofolate + NADP(+) = 7,8-dihydrofolate + NADPH + H(+) [RHEA:15009]
